L-proline degradation into L-glutamate in Halorubrum persicum

Class: Amino-acid degradation. Proteins placed by automatic annotation (unreviewed entries).

Sub-pathway: L-glutamate from L-proline
Step 1 of 2: proline dehydrogenase (EC 1.5.5.2). Genes: DJ69_16765 (A0A2G1WEU9), DJ69_13835 (A0A2G1WGA9)
  L-proline + a quinone = (S)-1-pyrroline-5-carboxylate + a quinol + H(+) [RHEA:23784]
